A KEGG organism pathway
Organism: Sciurus carolinensis (gray squirrel) (Eukaryotes > Animals > Mammals > Rodents)
Derived from the reference map by orthology, which does not show that the pathway is active here.

Interactions and regulation (reference wiring, genes placed by orthology):
Key: -> activation, -| inhibition, => induced expression, =| repressed expression, --- binding, -+- dissociation, ..> indirect effect, -/- lost interaction, ... state change.
Csnk1e phosphorylates Per2
Per2 -> the complex of Csnk1e + Per2
the complex of Csnk1e + Per2 ... the complex of Csnk1e + Per2
the complex of Csnk1e + Per2 ... the complex of Csnk1e + Per2
the complex of Csnk1e + Per2 -| the complex of Bmal1 + Clock
the complex of Bmal1 + Clock => Per2; Hlf
Hlf => Clock; Bmal1
the complex of Lsm12 + Atxn2l/Atxn2 -> Per2 (indirect effect)

Genes:
Clock (124994065): circadian locomoter output cycles protein kaput isoform X1 [K02223; EC 2.3.1.48]
Bmal1 (124958056): aryl hydrocarbon receptor nuclear translocator-like protein 1 [K02296]
Per2 (124979613): period circadian protein homolog 2-like isoform X1 [K02633]
Gsk3b (124992642): LOW QUALITY PROTEIN: glycogen synthase kinase-3 beta-like [K03083; EC 2.7.11.26]
Csnk1e (124982481): casein kinase I isoform X1 [K08960; EC 2.7.11.1]
Hlf (124979969): hepatic leukemia factor [K09057]
Atxn2l (124970572): ataxin-2-like protein isoform X1 [K23625]
Atxn2 (124990900): LOW QUALITY PROTEIN: ataxin-2-like [K23625]
Lsm12 (124978812): protein LSM12 [K23643]

Name of this pathway: Circadian rhythm - fly - Sciurus carolinensis (gray squirrel)
KEGG pathway ncar04711
Class: Organismal Systems > Environmental adaptation

Circadian rhythm is an internal biological clock, which enables to sustain an approximately 24-hour rhythm in the absence of environmental cues. In the fruit fly Drosophila melanogaster, seven genes that contribute to the central clock function are known: period (per), timeless (tim), Clock (Clk), cycle (cyc), vrille (vri), double-time (dbt), and shaggy (sgg). The core of the circadian clock consists of molecular feedback loops where per and tim gene products (PER and TIM proteins) eventually turn off their own transcription. The CLK/CYC heterodimer activates transcription of per and tim genes, while the PER and TIM repressor proteins accumulate in the cytoplasm. After nuclear entry of PER and TIM, transcription is inhibited by direct binding of the PER/TIM heterodimer to the CLK/CYC heterodimer. This shutoff lasts until the PER and TIM proteins are degraded allowing a new round of transcription to occur.
